Starch biosynthesis in Malus baccata

Class: Glycan biosynthesis. Proteins placed by automatic annotation (unreviewed entries).

Member: glucose-1-phosphate adenylyltransferase (EC 2.7.7.27). Genes: C1H46_038565 (A0A540KNX7), C1H46_034557 (A0A540L083), C1H46_032491 (A0A540L644), C1H46_025663 (A0A540LQK0), C1H46_019038 (A0A540M9X8), C1H46_016823 (A0A540MFT8), C1H46_006278 (A0A540NAT0)
  alpha-D-glucose 1-phosphate + ATP + H(+) = ADP-alpha-D-glucose + diphosphate [RHEA:12120]
Member: starch synthase (EC 2.4.1.21). Genes: C1H46_044407 (A0A540K754), C1H46_044193 (A0A540K7V8), C1H46_044036 (A0A540K894), C1H46_043897 (A0A540K8K6), C1H46_040714 (A0A540KHU9), C1H46_033227 (A0A540L401), C1H46_027141 (A0A540LLH2), C1H46_026308 (A0A540LNN7), C1H46_021008 (A0A540M480), C1H46_019846 (A0A540M770), C1H46_009836 (A0A540N0K7)
  [(1->4)-alpha-D-glucosyl](n) + ADP-alpha-D-glucose = [(1->4)-alpha-D-glucosyl](n+1) + ADP + H(+) [RHEA:18189]
Other members. Genes: C1H46_036747 (A0A540KU19), C1H46_033399 (A0A540L3I7), C1H46_029738 (A0A540LE12), C1H46_021126 (A0A540M3A3), C1H46_019569 (A0A540M7S8), C1H46_015440 (A0A540MJL6), C1H46_014713 (A0A540MMV3), C1H46_010126 (A0A540MZV3), C1H46_006799 (A0A540N8Z0), C1H46_000921 (A0A540NQP4)
